Organism: Trichinella britovi. Proteins placed by automatic annotation (unreviewed entries).

Sub-pathway: dimethylallyl diphosphate from isopentenyl diphosphate
Step 1 of 1: isopentenyl-diphosphate Delta-isomerase (EC 5.3.3.2). Genes: IPI2 (T03_4240, A0A0V1DER6)
  isopentenyl diphosphate = dimethylallyl diphosphate [RHEA:23284]

Pathway: dimethylallyl diphosphate biosynthesis (isoprenoid biosynthesis) in Trichinella britovi.
